# Carbohydrate digestion and absorption - Mustela putorius furo (domestic ferret)
KEGG pathway mpuf04973
Organism: Mustela putorius furo (domestic ferret) (Eukaryotes > Animals > Mammals > Carnivora)
The steps and any description are KEGG's general ones. This genome's genes are matched to them by orthology.
Class: Organismal Systems > Digestive system

Interactions and regulation (reference wiring, genes placed by orthology)
* D-Fructose activates PIK3R2 group (PIK3R2, PIK3R3, PIK3R1, PIK3CD, PIK3CB, PIK3CA).
* PIK3R2 group activates Phosphatidylinositol-3,4,5-trisphosphate.
* Phosphatidylinositol-3,4,5-trisphosphate activates AKT1/AKT3/AKT2.
* AKT1/AKT3/AKT2 indirectly activates 101679722 [SLC2A5].
* The complex of TAS1R2 + TAS1R3 activates GNAT3.
* GNAT3 activates PLCB2 group (PLCB2, PLCB1, PLCB4, PLCB3).
* PLCB2 group activates Diacylglycerol.
* Diacylglycerol activates PRKCB.
* PRKCB indirectly activates SLC2A2.

Genes
* HK1 (101671479): hexokinase-1 isoform X1 [K00844; EC 2.7.1.1]
* HK3 (101671950): hexokinase-3 isoform X1 [K00844; EC 2.7.1.1]
* HKDC1 (101672779): putative hexokinase HKDC1 [K00844; EC 2.7.1.1]
* HK2 (101685139): hexokinase-2 isoform X1 [K00844; EC 2.7.1.1]
* PIK3CD (101676567): phosphatidylinositol 4,5-bisphosphate 3-kinase catalytic subunit delta isoform isoform X1 [K00922; EC 2.7.1.153]
* PIK3CB (101681650): phosphatidylinositol 4,5-bisphosphate 3-kinase catalytic subunit beta isoform isoform X1 [K00922; EC 2.7.1.153]
* PIK3CA (101684443): phosphatidylinositol 4,5-bisphosphate 3-kinase catalytic subunit alpha isoform [K00922; EC 2.7.1.153]
* G6PC1 (101675806): glucose-6-phosphatase isoform X1 [K01084; EC 3.1.3.9]
* G6PC3 (101686925): glucose-6-phosphatase 3 [K01084; EC 3.1.3.9]
* G6PC2 (101690895): glucose-6-phosphatase 2 isoform X1 [K01084; EC 3.1.3.9]
* 101692727: pancreatic alpha-amylase [K01176; EC 3.2.1.1]
* SI (101676590): sucrase-isomaltase, intestinal [K01203; EC 3.2.1.48, 3.2.1.10]
* LCT (101676191): lactase-phlorizin hydrolase [K01229; EC 3.2.1.108, 3.2.1.62]
* FXYD2 (101671400): uncharacterized protein LOC101671400 isoform X1 [K01538]
* ATP1A3 (101677161): sodium/potassium-transporting ATPase subunit alpha-3 [K01539; EC 7.2.2.13]
* ATP1A2 (101678357): sodium/potassium-transporting ATPase subunit alpha-2 [K01539; EC 7.2.2.13]
* ATP1A4 (101678857): sodium/potassium-transporting ATPase subunit alpha-4 isoform X1 [K01539; EC 7.2.2.13]
* ATP1A1 (101689482): sodium/potassium-transporting ATPase subunit alpha-1 isoform X2 [K01539; EC 7.2.2.13]
* ATP1B1 (101677205): sodium/potassium-transporting ATPase subunit beta-1 [K01540]
* ATP1B2 (101679289): sodium/potassium-transporting ATPase subunit beta-2 [K01540]
* ATP1B4 (101681278): protein ATP1B4 isoform X1 [K01540]
* ATP1B3 (101693106): sodium/potassium-transporting ATPase subunit beta-3 [K01540]
* PIK3R2 (101680399): phosphatidylinositol 3-kinase regulatory subunit beta [K02649]
* PIK3R3 (101683594): phosphoinositide-3-kinase regulatory subunit alpha/beta/delta [K02649]
* PIK3R1 (101683710): phosphatidylinositol 3-kinase regulatory subunit alpha isoform X1 [K02649]
* AKT1 (101676895): RAC-alpha serine/threonine-protein kinase [K04456; EC 2.7.11.1]
* AKT3 (101679776): RAC-gamma serine/threonine-protein kinase isoform X1 [K04456; EC 2.7.11.1]
* AKT2 (101687324): RAC-beta serine/threonine-protein kinase isoform X1 [K04456; EC 2.7.11.1]
* TAS1R2 (101687462): taste receptor type 1 member 2 [K04625]
* TAS1R3 (101671043): taste receptor type 1 member 3 [K04626]
* CACNA1D (101669870): voltage-dependent L-type calcium channel subunit alpha-1D isoform X1 [K04851]
* PLCB2 (101673753): 1-phosphatidylinositol 4,5-bisphosphate phosphodiesterase beta-2 isoform X1 [K05858; EC 3.1.4.11]
* PLCB1 (101678347): 1-phosphatidylinositol 4,5-bisphosphate phosphodiesterase beta-1 isoform X2 [K05858; EC 3.1.4.11]
* PLCB4 (101679345): 1-phosphatidylinositol 4,5-bisphosphate phosphodiesterase beta-4 isoform X1 [K05858; EC 3.1.4.11]
* PLCB3 (101687768): 1-phosphatidylinositol 4,5-bisphosphate phosphodiesterase beta-3 [K05858; EC 3.1.4.11]
* SLC2A2 (101670937): solute carrier family 2, facilitated glucose transporter member 2 [K07593]
* 101679722: solute carrier family 2, facilitated glucose transporter member 5 isoform X1 [K08143]
* SLC37A4 (101686725): glucose-6-phosphate translocase isoform X1 [K08171]
* MGAM2 (101672847): putative maltase-glucoamylase-like protein FLJ16351 [K12047; EC 3.2.1.20, 3.2.1.3]
* MGAM (101673126): maltase-glucoamylase, intestinal isoform X1 [K12047; EC 3.2.1.20, 3.2.1.3]
* SLC5A1 (101676257): sodium/glucose cotransporter 1 [K14158]
* PRKCB (101680372): protein kinase C beta type isoform X1 [K19662; EC 2.7.11.13]
* GNAT3 (101675249): guanine nucleotide-binding protein G(t) subunit alpha 3 [K19729]
